One subsystem of EMBL GEMs Prevotella scopos JCM 17725 W2052, a genome-scale metabolic model of Prevotella scopos JCM 17725 W2052: 46 reactions and 21 genes.
The model file names no subsystems; reactions are grouped by the subsystem or pathway that their identifiers have in BiGG, VMH, KEGG or MetaCyc, so a group may be only a fragment of its pathway.

1. L arabinitol transport via passive diffusion
   L Arabinitol [extracellular space] <-> L Arabinitol [cytosol]

2. Adenosine transport in via proton symport
   Adenosine [extracellular space] + H+ [extracellular space] -> Adenosine [cytosol] + H+ [cytosol]
   Genes: WP_025836527.1

3. L-arabinose transport via ABC system, EC 3.6.3.17
   ATP [cytosol] + H2O [cytosol] + L-Arabinose [extracellular space] -> ADP [cytosol] + L-Arabinose [cytosol] + H+ [cytosol] + Phosphate [cytosol]

4. Calcium efflux  via ABC system, EC 3.6.3, 3.6.3.8
   ATP [cytosol] + Calcium [cytosol] + H2O [cytosol] -> ADP [cytosol] + H+ [cytosol] + Phosphate [cytosol] + Calcium [extracellular space]
   Genes: WP_025839999.1

5. Cadmium transport out via ABC system, EC 3.6.3.46
   ATP [cytosol] + Cadmium [cytosol] + H2O [cytosol] -> ADP [cytosol] + H+ [cytosol] + Phosphate [cytosol] + Cadmium [extracellular space]
   Genes: WP_025837770.1

6. Cadminum transport out via antiport
   Cadmium [cytosol] + H+ [extracellular space] + Potassium [extracellular space] -> H+ [cytosol] + Potassium [cytosol] + Cadmium [extracellular space]
   Genes: WP_025839816.1

7. Choline sulfate transport in via ABC system
   ATP [cytosol] + H2O [cytosol] + Choline sulfate [extracellular space] -> ADP [cytosol] + H+ [cytosol] + Phosphate [cytosol] + Choline sulfate [cytosol]

8. Chromate transport out via proton antiport
   H+ [extracellular space] + Chromate [cytosol] -> H+ [cytosol] + Chromate [extracellular space]
   Genes: WP_025836881.1

9. Copper export via ATPase, EC 3.6.3.4
   ATP [cytosol] + Cu2+ [cytosol] + H2O [cytosol] -> ADP [cytosol] + H+ [cytosol] + Phosphate [cytosol] + Cu2+ [extracellular space]
   Genes: WP_025837659.1 or WP_065367828.1

10. Cytidine transport in via proton symport
   Cytidine [extracellular space] + H+ [extracellular space] -> Cytidine [cytosol] + H+ [cytosol]
   Genes: WP_025836527.1

11. D-alanine transport via proton symport
   D-Alanine [extracellular space] + H+ [extracellular space] <-> D-Alanine [cytosol] + H+ [cytosol]
   Genes: WP_025839588.1 or WP_025839815.1

12. Dodecanoate transport via proton symport
   Dodecanoate (n-C12:0) [periplasm] + H+ [periplasm] -> Dodecanoate (n-C12:0) [cytosol] + H+ [cytosol]

13. Dipeptide transport via ABC system  cgly
   ATP [cytosol] + H2O [cytosol] + Cys-Gly [extracellular space] -> ADP [cytosol] + Cys-Gly [cytosol] + H+ [cytosol] + Phosphate [cytosol]

14. D-serine transport via proton symport
   H+ [extracellular space] + D-Serine [extracellular space] <-> H+ [cytosol] + D-Serine [cytosol]
   Genes: WP_025839815.1

15. Iron (II) transport via ABC system
   ATP [cytosol] + H2O [cytosol] + Fe2+ [extracellular space] -> ADP [cytosol] + Fe2+ [cytosol] + H+ [cytosol] + Phosphate [cytosol]
   Genes: WP_025839968.1 or WP_065367993.1

16. D galactose transport in via proton symport
   D-Galactose [extracellular space] + H+ [extracellular space] -> D-Galactose [cytosol] + H+ [cytosol]
   Genes: WP_025836656.1

17. Galactitol transport via PEP:Pyr PTS
   Phosphoenolpyruvate [cytosol] + Galactitol [extracellular space] -> Galactitol 1-phosphate [cytosol] + Pyruvate [cytosol]

18. D-galacturonate transport via proton symport, reversible
   D-Galacturonate [extracellular space] + H+ [extracellular space] <-> D-Galacturonate [cytosol] + H+ [cytosol]
   Genes: WP_065367888.1

19. D-gluconate transport via proton symport, reversible
   D-Gluconate [extracellular space] + H+ [extracellular space] <-> D-Gluconate [cytosol] + H+ [cytosol]

20. D-glucuronate transport via proton symport, reversible
   D-Glucuronate [extracellular space] + H+ [extracellular space] <-> D-Glucuronate [cytosol] + H+ [cytosol]
   Genes: WP_065367888.1

21. L glutamate transport via proton symport  reversible
   L-Glutamate [extracellular space] + H+ [extracellular space] <-> L-Glutamate [cytosol] + H+ [cytosol]
   Genes: WP_025838198.1

22. Glycerol 3 phosphate transport in via proton symport
   Glycerol 3-phosphate [extracellular space] + H+ [extracellular space] -> Glycerol 3-phosphate [cytosol] + H+ [cytosol]
   Genes: WP_025836561.1

23. Glycerol-3-phosphate : phosphate antiporter
   Phosphate [cytosol] + Glycerol 3-phosphate [extracellular space] -> Glycerol 3-phosphate [cytosol] + Phosphate [extracellular space]
   Genes: WP_025836561.1

24. Glycogen transport in
   Glycogen [extracellular space] -> Glycogen [cytosol]

25. Hexadecanoate transport via proton symport
   H+ [periplasm] + Hexadecanoate (n-C16:0) [periplasm] -> H+ [cytosol] + Hexadecanoate (n-C16:0) [cytosol]
   Genes: WP_025838043.1

26. L-histidine transport via ABC system, EC 3.6.3.21
   ATP [cytosol] + H2O [cytosol] + L-Histidine [extracellular space] -> ADP [cytosol] + H+ [cytosol] + L-Histidine [cytosol] + Phosphate [cytosol]

27. Ydroxyphenylacetate transport in via proton symporter
   H+ [extracellular space] + 4-Hydroxyphenylacetate [extracellular space] <-> H+ [cytosol] + 4-Hydroxyphenylacetate [cytosol]

28. Inosine transport in via proton symport
   H+ [extracellular space] + Inosine [extracellular space] -> H+ [cytosol] + Inosine [cytosol]
   Genes: WP_025836527.1

29. Inositol transport in via proton symport
   H+ [extracellular space] + Myo-Inositol [extracellular space] <-> H+ [cytosol] + Myo-Inositol [cytosol]

30. L-leucine transport in via sodium symport
   L-Leucine [periplasm] + Sodium [periplasm] <-> L-Leucine [cytosol] + Sodium [cytosol]

31. L lysine transport out via proton antiport reversible
   L-Lysine [cytosol] + H+ [extracellular space] -> H+ [cytosol] + L-Lysine [extracellular space]
   Genes: WP_025838140.1

32. MALTHPabc
   ATP [cytosol] + H2O [cytosol] + Maltoheptaose [extracellular space] -> ADP [cytosol] + H+ [cytosol] + Maltoheptaose [cytosol] + Phosphate [cytosol]

33. Magnesium transport via ABC system, EC 3.6.3.2
   ATP [cytosol] + H2O [cytosol] + Magnesium [extracellular space] -> ADP [cytosol] + H+ [cytosol] + Magnesium [cytosol] + Phosphate [cytosol]
   Genes: WP_025839159.1

34. Manganese transport in via proton symport
   H+ [extracellular space] + Mn2+ [extracellular space] -> H+ [cytosol] + Mn2+ [cytosol]
   Genes: WP_025836476.1

35. Nickel transport via ABC system, EC 3.6.3.24
   ATP [cytosol] + H2O [cytosol] + Nickel [extracellular space] -> ADP [cytosol] + H+ [cytosol] + Nickel [cytosol] + Phosphate [cytosol]

36. O-antigen unit (O5) translocase
   H+ [periplasm] + Undecaprenyl diphosphate galactose-rhamnose-mannose-abequose-acetyl [cytosol] -> H+ [cytosol] + Undecaprenyl diphosphate galactose-rhamnose-mannose-abequose-acetyl [periplasm]

37. O-antigen unit (O5) translocase
   Undecaprenyl diphosphate galactose-rhamnose-mannose-abequose-acetyl [periplasm] -> Undecaprenyl diphosphate galactose-rhamnose-mannose-abequose-acetyl [extracellular space]

38. Octadecanoate transport via proton symport
   H+ [periplasm] + Octadecanoate (n-C18:0) [periplasm] -> H+ [cytosol] + Octadecanoate (n-C18:0) [cytosol]

39. Pdima translocase
   Phthiocerol dimycocerosate A (Mtb) [cytosol] -> Phthiocerol dimycocerosate A (Mtb) [extracellular space]

40. Phosphate transport in/out via three Na+ symporter
   3 Sodium [extracellular space] + Phosphate [extracellular space] -> 3 Sodium [cytosol] + Phosphate [cytosol]
   Genes: WP_025838996.1

41. Sulfate transport in via proton symport
   H+ [extracellular space] + Sulfate [extracellular space] -> H+ [cytosol] + Sulfate [cytosol]
   Genes: WP_025839070.1

42. Thymidine transport in via proton symport
   H+ [extracellular space] + Thymidine [extracellular space] -> H+ [cytosol] + Thymidine [cytosol]
   Genes: WP_025836527.1

43. L threonine reversible transport via proton symport
   H+ [extracellular space] + L-Threonine [extracellular space] <-> H+ [cytosol] + L-Threonine [cytosol]

44. Trehalose  transport via ABC system
   ATP [cytosol] + H2O [cytosol] + Trehalose [extracellular space] -> ADP [cytosol] + H+ [cytosol] + Phosphate [cytosol] + Trehalose [cytosol]

45. Trehalose transport via PEP:Pyr PTS, EC 2.7.1.69
   Phosphoenolpyruvate [cytosol] + Trehalose [extracellular space] -> Pyruvate [cytosol] + Alpha,alpha'-Trehalose 6-phosphate [cytosol]

46. Zinc transport out via antiport
   Zinc [cytosol] + H+ [extracellular space] + Potassium [extracellular space] -> H+ [cytosol] + Potassium [cytosol] + Zinc [extracellular space]
   Genes: WP_025839816.1

Subsystem: Transport